Pathway: Tyrosine metabolism - Sphingomonas rhizophila
KEGG pathway srhi00350
Organism: Sphingomonas rhizophila (Prokaryotes > Bacteria > Alphaproteobacteria > Sphingomonas)
The steps and any description are KEGG's general ones. This genome's genes are matched to them by orthology.
Class: Metabolism > Amino acid metabolism

[Tyrosine degradation, tyrosine => homogentisate (module M00044, complete in this genome)]
(1) L-Tyrosine <=> 3-(4-Hydroxyphenyl)pyruvate. L-Tyrosine + 2-Oxoglutarate <=> 3-(4-Hydroxyphenyl)pyruvate + L-Glutamate (R00734, EC 2.6.1.57). Catalysed by aromatic-amino-acid transaminase: H9L12_06970.
(2) 3-(4-Hydroxyphenyl)pyruvate => Homogentisate. 3-(4-Hydroxyphenyl)pyruvate + Oxygen <=> Homogentisate + CO2 (R02521, EC 1.13.11.27). Catalysed by 4-hydroxyphenylpyruvate dioxygenase: hppD (H9L12_01520).
(3) Homogentisate => 4-Maleylacetoacetate. Homogentisate + Oxygen <=> 4-Maleylacetoacetate (R02519, EC 1.13.11.5). Catalysed by homogentisate 1,2-dioxygenase: H9L12_01515.
(4) 4-Maleylacetoacetate <=> 4-Fumarylacetoacetate (R03181, EC 5.2.1.2). Catalysed by maleylacetoacetate isomerase: maiA (H9L12_10400).
(5) 4-Fumarylacetoacetate => Acetoacetate + Fumarate. Acetoacetate + Fumarate <=> 4-Fumarylacetoacetate + H2O (R01364, EC 3.7.1.2). Catalysed by fumarylacetoacetase: fahA (H9L12_01510).

[Further reactions]
Succinate semialdehyde => Succinate. Succinate semialdehyde + NAD+ + H2O <=> Succinate + NADH + H+ (R00713, EC 1.2.1.16). Catalysed by succinate-semialdehyde dehydrogenase / glutarate-semialdehyde dehydrogenase: H9L12_07850.
Succinate semialdehyde => Succinate. Succinate semialdehyde + NADP+ + H2O <=> Succinate + NADPH + H+ (R00714, EC 1.2.1.16, 1.2.1.79). Catalysed by succinate-semialdehyde dehydrogenase / glutarate-semialdehyde dehydrogenase: H9L12_07850.
3,4-Dihydroxyphenylethyleneglycol <=> 3,4-Dihydroxymandelaldehyde. 3,4-Dihydroxyphenylethyleneglycol + NAD+ <=> 3,4-Dihydroxymandelaldehyde + NADH + H+ (R04880, EC 1.1.1.1). Catalysed by S-(hydroxymethyl)glutathione dehydrogenase / alcohol dehydrogenase: H9L12_00195.

[Modules complete in this genome]
Tyrosine degradation, tyrosine => homogentisate (M00044)
